Organism: Wohlfahrtiimonas chitiniclastica BM-Y, genome GCF_030062115.1 (Gammaproteobacteria); 6 of 9 orthologous groups of one pathway present.

- NadA, Quinolinate synthase (COG0379; EC 2.5.1.72): PE074_RS08270 (WP_272732205.1, 338 aa)
  iminosuccinate + dihydroxyacetone phosphate = quinolinate + phosphate + 2 H2O + H(+)
- NadC, Nicotinate-nucleotide pyrophosphorylase (COG0157; EC 2.4.2.19): PE074_RS08095 (WP_246782140.1, 280 aa), PE074_RS08265 (WP_063455006.1, 285 aa)
  nicotinate beta-D-ribonucleotide + CO2 + diphosphate = quinolinate + 5-phospho-alpha-D-ribose 1-diphosphate + 2 H(+)
- PncB, Nicotinate phosphoribosyltransferase (COG1488; EC 6.3.4.21): PE074_RS05940 (WP_008314235.1, 365 aa)
  5-phospho-alpha-D-ribose 1-diphosphate + nicotinate + ATP + H2O = nicotinate beta-D-ribonucleotide + ADP + phosphate + diphosphate
- NadE, NAD+ synthase (COG0171; EC 6.3.1.5): PE074_RS05740 (WP_063455730.1, 538 aa), PE074_RS05945 (WP_063455752.1, 252 aa)
  deamido-NAD(+) + NH4(+) + ATP = AMP + diphosphate + NAD(+) + H(+)
- NadR, Nicotinamide mononucleotide adenylyltransferase (COG1056; EC 2.7.7.1): PE074_RS03685 (WP_008316311.1, 172 aa), PE074_RS07290 (WP_018122174.1, 410 aa)
  beta-nicotinamide D-ribonucleotide + ATP + H(+) = diphosphate + NAD(+)
- NadR3, Ribosylnicotinamide kinase (COG3172; EC 2.7.1.22): PE074_RS07290 (WP_018122174.1, 410 aa)
  beta-nicotinamide D-riboside + ATP = beta-nicotinamide D-ribonucleotide + ADP + H(+)
Not found in this genome: NadB (COG0029), NadD (COG1057), PncC (COG1546)

Pathway or system: NAD biosynthesis.
